Oxidative phosphorylation in Fusarium poae

Class: Energy metabolism. Proteins placed by automatic annotation (unreviewed entries).

Other members. Genes: FPOA_10325 (A0A1B8ADP8), FPOA_04561 (A0A1B8AU01), FPOA_01698 (A0A1B8B4U3)
